15q11q13 copy number variation
Bos taurus pathway, WikiPathways WP5407
This pathway was inferred from Homo sapiens pathway WP5407.gpml (WP5407_r140040) with a 90.0% conversion rate.
Classified as: disease pathway; chromosomal deletion syndrome; chromosomal duplication syndrome

Deletions or duplications of the region 15q11q13 are rare genetic copy number variations that have an increased risk of neuropsychiatric disorders. The most reported breakpoints are between chr15:29161368-30375967 (BP3-4) or chr15:29161368-32462776 (BP 3-5) (GRCh37). The chromosomal positions are taken from Kirov et al. 2014. 10.1016/j.biopsych.2013.07.022 and literature cited there.

Interactions (the order is not curated; it follows the arrows of the diagram):
1. MITF stimulates TRPM1 (PMID 14744763)
2. TRPM1 binds TRPM3:TRPM1 complex (PMID 21278253)
3. glutamate stimulates TRPM1
4. Acetylcholine stimulates CHRNA7
5. CHRNA7 leads to Nicotinic acteylcholine receptor opens ion channels upon binding
6. GOLGA2 leads to Unknown function
7. FAN1 binds FANCD2 (PMID 20603015)
8. FAN1 binds FANCI (PMID 20671156)
9. FAN1 leads to DNA interstrand crosslink repair
10. KLF13 stimulates CCL5 (PMID 11477107)
11. KLF13 binds CREBBP (PMID 11748222)
12. KLF13 binds SERPINH1 (PMID 11748222)
13. KLF13 binds KAT2B (PMID 11748222)
14. KLF13 binds (HDAC1, SIN3A) (PMID 11477107)
15. (HDAC1, SIN3A) inhibits Transcription (PMID 11477107)
16. OTUD7A leads to [Deubiquitination] (PMID 20622874, 23827681)
17. MTMR10 leads to Unknown function
18. APBA2 binds STXBP1 (PMID 10833507)
19. APBA2 binds STX1A (PMID 10833507)
20. APBA2 binds STX1B (PMID 10833507)
21. APBA2 binds APP (PMID 10833507)
22. APBA2 binds RELA (PMID 10833507)
23. APBA2 binds NECAB3 (PMID 10833507)
24. TJP1 binds TJP3
25. TJP1 binds TJP2 (PMID 17897942, 9792688)
26. TJP1 binds OCLN (PMID 7798316, 11734628, 12023291, 12154091, 15183511, 18823282, 20200156)
27. TJP1 binds CALM1 (PMID 7798316, 11734628, 12023291, 12154091, 15183511, 18823282, 20200156)
28. TJP1 binds Claudins (PMID 7798316, 11734628, 12023291, 12154091, 15183511, 18823282, 20200156)
29. TJP1 binds CGN (PMID 7798316, 11734628, 12023291, 12154091, 15183511, 18823282, 20200156)
30. TJP1 binds CXADR (PMID 7798316, 11734628, 12023291, 12154091, 15183511, 18823282, 20200156)
31. TJP1 binds GJC2 (PMID 7798316, 11734628, 12023291, 12154091, 15183511, 18823282, 20200156)
32. TJP1 binds GJD3 (PMID 7798316, 11734628, 12023291, 12154091, 15183511, 18823282, 20200156)
33. TJP1 binds UBN1 (PMID 7798316, 11734628, 12023291, 12154091, 15183511, 18823282, 20200156)
34. TJP1 binds CDC42BPB (PMID 20093627, 21240187)
35. TJP1 binds MYZAP (PMID 20093627, 21240187)
36. TJP1 binds GJA1 (PMID 18636092)
37. TJP1 binds ANKRD2 (PMID 22016770)
38. TJP1 binds F-actin (PMID 9792688)
39. TJP1 binds DNMBP (PMID 17015620)
40. TJP1 binds SPEF1 (PMID 31473225)
41. FAM189A1 (ENTREP2) leads to Unknown function
42. NSMCE3 binds SLF2:SMC5:EID3:NSMCE1:NSMCE2:NSMCE3:SMC6:SLF1:SMC5-SMC6 SUMO ligase complex complex (PMID 20864041, 27427983)
43. CHRNA7 needs RIC3 (PMID 15504725, 16120769)
44. CANX stimulates CHRNA7 (PMID 32783947)
45. LYPD6 inhibits CHRNA7 (PMID 27344019)
46. (Ni²⁺, Mg²⁺, Ba²⁺, Ca²⁺, Mn²⁺, Na⁺) leads to (Na⁺, Ni²⁺, Mg²⁺, Ba²⁺, Ca²⁺, Mn²⁺) (catalysed by TRPM1; PMID 19436059, 21278253)
47. Zn²⁺ leads to Zn²⁺ (catalysed by TRPM3:TRPM1 complex; PMID 21278253)

Also drawn, without a connecting line: bta-mir-211

Genes and proteins (53): bta-mir-211, SLF2, SMC5, EID3, NSMCE1, NSMCE2, NSMCE3, SMC6, SLF1, SERPINH1, RIC3, MYZAP, CHRNA7, RELA, FANCD2, TJP3, FANCI, TJP1, CDC42BPB, GJD3, OTUD7A, MITF, STX1A, TRPM1, GJC2, SPEF1, STX1B, GOLGA2, STXBP1, TRPM3, HDAC1, OCLN, KLF13, NECAB3, FAN1, UBN1, SIN3A, CGN, CALM1, ANKRD2, CCL5, GJA1, APP, CANX, DNMBP, ENTREP2, KAT2B, TJP2, MTMR10, LYPD6, CXADR, APBA2, CREBBP

Metabolites: glutamate (CHEBI:14321), Na⁺ (CHEBI:29101), Ni²⁺ (CHEBI:49786), Mg²⁺ (CHEBI:18420), Ba²⁺ (CHEBI:37136), Ca²⁺ (CHEBI:29108), Zn²⁺ (CHEBI:27363), Mn²⁺ (CHEBI:29035), Acetylcholine (HMDB00895)

Linked pathways: Deubiquitination
Diagram labels: dark; chr15:32462776 breakpoint 5; chr15:29161368 breakpoint 3; Cell
Notes on components:
- SMC5-SMC6 SUMO ligase complex: Complex portal
- NSMCE3: NDNL2, MAGEG1
- FAM189A1 (ENTREP2): FAM189A1, KIAA0574
- KAT2B: PCAF, P300/CBP-associated factor
References:
- Otani T et al. (2006) Cdc42 GEF Tuba regulates the junctional configuration of simple epithelial cells. J Cell Biol. PMID 17015620
- Mevissen TE et al. (2013) OTU deubiquitinases reveal mechanisms of linkage specificity and enable ubiquitin chain restriction analysis. Cell. PMID 23827681
- Bremm A et al. (2010) Lys11-linked ubiquitin chains adopt compact conformations and are preferentially hydrolyzed by the deubiquitinase Cezanne. Nat Struct Mol Biol. PMID 20622874
- Furuse M et al. (1994) Direct association of occludin with ZO-1 and its possible involvement in the localization of occludin at tight junctions. J Cell Biol. PMID 7798316
- Williams ME et al. (2005) Ric-3 promotes functional expression of the nicotinic acetylcholine receptor alpha7 subunit in mammalian cells. J Biol Chem. PMID 15504725
- Seeger TS et al. (2010) Myozap, a novel intercalated disc protein, activates serum response factor-dependent signaling and is required to maintain cardiac function in vivo. Circ Res. PMID 20093627
- Song CZ et al. (2002) Functional interaction between coactivators CBP/p300, PCAF, and transcription factor FKLF2. J Biol Chem. PMID 11748222
- Aho S et al. (2009) Characterization of the ubinuclein protein as a new member of the nuclear and adhesion complex components (NACos). Biol Cell. PMID 18823282
- Oancea E et al. (2009) TRPM1 forms ion channels associated with melanin content in melanocytes. Sci Signal. PMID 19436059
- Lambert S et al. (2011) Transient receptor potential melastatin 1 (TRPM1) is an ion-conducting plasma membrane channel inhibited by zinc ions. J Biol Chem. PMID 21278253
- Kaczynski J et al. (2001) The Sp1-like protein BTEB3 inhibits transcription via the basic transcription element box by interacting with mSin3A and HDAC-1 co-repressors and competing with Sp1. J Biol Chem. PMID 11477107
- Huo L et al. (2011) Cdc42-dependent formation of the ZO-1/MRCKβ complex at the leading edge controls cell migration. EMBO J. PMID 21240187
- Lee DS et al. (2000) Regulation of X11L-dependent amyloid precursor protein metabolism by XB51, a novel X11L-binding protein. J Biol Chem. PMID 10833507
- Liu T et al. (2010) FAN1 acts with FANCI-FANCD2 to promote DNA interstrand cross-link repair. Science. PMID 20671156
- Li X et al. (2004) Connexin47, connexin29 and connexin32 co-expression in oligodendrocytes and Cx47 association with zonula occludens-1 (ZO-1) in mouse brain. Neuroscience. PMID 15183511
- van der Crabben SN et al. (2016) Destabilized SMC5/6 complex leads to chromosome breakage syndrome with severe lung disease. J Clin Invest. PMID 27427983
- Fanning AS et al. (1998) The tight junction protein ZO-1 establishes a link between the transmembrane protein occludin and the actin cytoskeleton. J Biol Chem. PMID 9792688
- Nielsen PA et al. (2002) Molecular cloning, functional expression, and tissue distribution of a novel human gap junction-forming protein, connexin-31.9. Interaction with zona occludens protein-1. J Biol Chem. PMID 12154091
- Kweon HJ et al. (2020) NACHO Engages N-Glycosylation ER Chaperone Pathways for α7 Nicotinic Receptor Assembly. Cell Rep. PMID 32783947
- Wu J et al. (2007) Domain-swapped dimerization of the second PDZ domain of ZO2 may provide a structural basis for the polymerization of claudins. J Biol Chem. PMID 17897942
- MacKay C et al. (2010) Identification of KIAA1018/FAN1, a DNA repair nuclease recruited to DNA damage by monoubiquitinated FANCD2. Cell. PMID 20603015
- D'Atri F et al. (2002) Evidence for a functional interaction between cingulin and ZO-1 in cultured cells. J Biol Chem. PMID 12023291
- Chen J et al. (2008) Domain-swapped dimerization of ZO-1 PDZ2 generates specific and regulatory connexin43-binding sites. EMBO J. PMID 18636092
- Belgrano A et al. (2011) Multi-tasking role of the mechanosensing protein Ankrd2 in the signaling network of striated muscle. PLoS One. PMID 22016770
- Lansdell SJ et al. (2005) RIC-3 enhances functional expression of multiple nicotinic acetylcholine receptor subtypes in mammalian cells. Mol Pharmacol. PMID 16120769
- Lye MF et al. (2010) Insights into regulated ligand binding sites from the structure of ZO-1 Src homology 3-guanylate kinase module. J Biol Chem. PMID 20200156
- Miller AJ et al. (2004) Transcriptional regulation of the melanoma prognostic marker melastatin (TRPM1) by MITF in melanocytes and melanoma. Cancer Res. PMID 14744763
- Doyle JM et al. (2010) MAGE-RING protein complexes comprise a family of E3 ubiquitin ligases. Mol Cell. PMID 20864041
- Cohen CJ et al. (2001) The coxsackievirus and adenovirus receptor is a transmembrane component of the tight junction. Proc Natl Acad Sci U S A. PMID 11734628
- Tapia R et al. (2019) Sperm Flagellar 1 Binds Actin in Intestinal Epithelial Cells and Contributes to Formation of Filopodia and Lamellipodia. Gastroenterology. PMID 31473225
- Arvaniti M et al. (2016) Functional interaction between Lypd6 and nicotinic acetylcholine receptors. J Neurochem. PMID 27344019